Carbohydrate-active enzymes of one genome, by CAZy family (locus or protein name [GenBank protein]).
Glycoside Hydrolases (GH) in 39 proteins; GlycosylTransferases (GT) in 61 proteins; Polysaccharide Lyases (PL) in 2 proteins; Carbohydrate Esterases (CE) in 2 proteins; Carbohydrate-Binding Modules (CBM) in 6 proteins

GH3 (1): FOB66_10855 (NagZ) [QET93256.1]
GH4 (1): FOB66_01675 [QET91662.1]
GH8 (1): FOB66_09460 [QET93019.1]
GH10 (1): FOB66_17510 [QET94399.1]
GH13 (4): FOB66_05330 (TreS) [QET95335.1]; FOB66_05140 [QET92289.1]; FOB66_13900 [QET93791.1]; FOB66_05205 (TreY) [QET95332.1]
GH15 (3): FOB66_16170 [QET94173.1]; FOB66_02200 [QET91751.1]; FOB66_13195 [QET93667.1]
GH17 (1): FOB66_13655 [QET95507.1]
GH17+GT2 (1): FOB66_11015 [QET95465.1]
GH23 (4): FOB66_10280 [QET93160.1]; FOB66_17930 [QET94472.1]; FOB66_16580 [QET94241.1]; FOB66_19505 [QET94745.1]
GH28 (1): FOB66_18955 [QET94657.1]
GH31 (1): FOB66_02880 [QET91858.1]
GH77 (1): FOB66_05310 (MalQ) [QET92315.1]
GH102 (1): FOB66_19085 [QET94679.1]
GH103 (1): FOB66_10705 [QET93233.1]
GH108 (1): FOB66_17610 [QET95610.1]
GH154 (1): FOB66_04990 [QET92261.1]
GH176 (1): FOB66_09590 [QET93043.1]
GH186 (1): FOB66_06070 [QET92449.1]
GH195 (1): FOB66_20530 [QET94925.1]
GHnc (5): FOB66_14840 [QET93954.1]; FOB66_11760 [QET93412.1]; FOB66_00680 [QET91477.1]; FOB66_21395 (fragment) [QET95062.1]; FOB66_01075 [QET91544.1]
GHnc+GH13 (1): FOB66_05335 [QET95336.1]
GT2 (14): FOB66_05780 [QET92396.1]; FOB66_19375 (MdoH) [QET94722.1]; FOB66_16670 [QET94257.1]; FOB66_05520 [QET95339.1]; FOB66_09735 [QET93062.1]; FOB66_09475 (BcsA) [QET93022.1]; FOB66_08360 [QET92833.1]; FOB66_03715 [QET95305.1]; FOB66_11005 [QET93282.1]; FOB66_06075 (MdoH) [QET92450.1]; FOB66_10615 [QET93217.1]; FOB66_09965 [QET93103.1]; FOB66_22370 [QET95227.1]; FOB66_21210 [QET95031.1]
GT4 (28): FOB66_19040 [QET94671.1]; FOB66_00660 [QET91474.1]; FOB66_15485 [QET94062.1]; FOB66_05515 [QET92350.1]; FOB66_02595 [QET91810.1]; FOB66_05920 [QET92421.1]; FOB66_19035 [QET94670.1]; FOB66_21425 [QET95068.1]; FOB66_19535 [QET94751.1]; FOB66_09275 [QET92985.1]; FOB66_21390 [QET95061.1]; FOB66_14205 [QET93845.1]; FOB66_18560 [QET94589.1]; FOB66_20130 [QET94852.1]; FOB66_21400 [QET95063.1]; FOB66_00675 (fragment) [QET91600.1]; FOB66_12520 [QET93543.1]; FOB66_09595 [QET93044.1]; FOB66_17325 [QET94364.1]; FOB66_18940 [QET94655.1]; FOB66_20135 [QET94853.1]; FOB66_00650 [QET91472.1]; FOB66_20935 [QET94991.1]; FOB66_21415 [QET95066.1]; FOB66_08020 [QET92775.1]; FOB66_13585 [QET93736.1]; FOB66_17315 [QET95603.1]; FOB66_01740 [QET91673.1]
GT4+GT4 (1): FOB66_19530 [QET94750.1]
GT4+GT4+GT4 (1): FOB66_22775 [QET95298.1]
GT5 (1): FOB66_05195 [QET92299.1]
GT8 (1): FOB66_05945 [QET92426.1]
GT9 (2): FOB66_13590 [QET95506.1]; FOB66_09280 [QET92986.1]
GT19 (1): FOB66_12480 (LpxB) [QET93536.1]
GT20 (1): FOB66_13010 [QET93638.1]
GT30 (1): FOB66_03845 [QET92060.1]
GT32 (1): FOB66_00705 [QET91482.1]
GT35 (1): FOB66_05200 [QET92300.1]
GT51 (3): FOB66_18790 [QET94631.1]; FOB66_06390 (MtgA) [QET92502.1]; FOB66_05965 [QET92429.1]
GT107 (1): FOB66_18535 [QET94584.1]
GT119 (2): FOB66_12890 (RodA) [QET93615.1]; FOB66_14965 [QET93975.1]
GTnc (1): FOB66_12075 [QET93464.1]
PL5 (1): FOB66_07775 [QET92732.1]
PLnc (1): FOB66_17290 [QET94361.1]
CE4 (1): FOB66_12940 (PuuE) [QET95489.1]
CE11 (1): FOB66_15005 [QET93981.1]
CBM2 (1): FOB66_11370 [QET93350.1]
CBM2+GH5+CBM2 (1): FOB66_03555 [QET92012.1]
CBM48+GH13 (4): FOB66_05325 (GlgB) [QET92318.1]; FOB66_05320 (GlgX) [QET92317.1]; FOB66_18375 (GlgX) [QET94556.1]; FOB66_05315 (TreZ) [QET92316.1]

Name of this entry: Roseomonas mucosa FDAARGOS_658.